A KEGG organism pathway
Organism: Malurus melanocephalus (red-backed fairy wren) (Eukaryotes > Animals > Birds > Passeriformes)
The steps and any description are KEGG's general ones. This genome's genes are matched to them by orthology.

Reaction sequence 1
Step 1: alpha-D-Glucose => alpha-D-Glucose 6-phosphate. ATP + alpha-D-Glucose <=> ADP + alpha-D-Glucose 6-phosphate (R01786, EC 2.7.1.1, 2.7.1.2). Catalysed by hexokinase: HK1 (130577982), 130577997, HK3 (130580795), 130584457; glucokinase: GCK (130585276). Alternatively: alpha-D-Glucose + ADP <=> alpha-D-Glucose 6-phosphate + AMP (R09085, EC 2.7.1.147). Catalysed by ADP-dependent glucokinase: ADPGK (130580935).
Step 2: alpha-D-Glucose 6-phosphate <=> D-Fructose 6-phosphate (R13199, EC 5.3.1.9). Catalysed by glucose-6-phosphate isomerase: GPI (130578304).
Step 3: D-Fructose 6-phosphate => D-Fructose 1,6-bisphosphate. ATP + D-Fructose 6-phosphate <=> ADP + D-Fructose 1,6-bisphosphate (R00756, EC 2.7.1.11). Catalysed by 6-phosphofructokinase 1: PFKP (130576459), PFKL (130583127), PFKM (130586593).
Step 4: D-Fructose 1,6-bisphosphate <=> Glycerone phosphate + D-Glyceraldehyde 3-phosphate (R01068, EC 4.1.2.13). Catalysed by fructose-bisphosphate aldolase, class I: ALDOC (130576991), ALDOB (130583637).
Step 5: Glycerone phosphate <=> D-Glyceraldehyde 3-phosphate. D-Glyceraldehyde 3-phosphate <=> Glycerone phosphate (R01015, EC 5.3.1.1). Catalysed by triosephosphate isomerase (TIM): TPI1 (130574792).
Step 6: D-Glyceraldehyde 3-phosphate <=> 3-Phospho-D-glyceroyl phosphate. D-Glyceraldehyde 3-phosphate + Orthophosphate + NAD+ <=> 3-Phospho-D-glyceroyl phosphate + NADH + H+ (R01061, EC 1.2.1.12). Catalysed by glyceraldehyde 3-phosphate dehydrogenase (phosphorylating): GAPDH (130574768).
Step 7: 3-Phospho-D-glyceroyl phosphate <=> 3-Phospho-D-glycerate. ATP + 3-Phospho-D-glycerate <=> ADP + 3-Phospho-D-glyceroyl phosphate (R01512, EC 2.7.2.3). Catalysed by phosphoglycerate kinase: PGK1 (130575899).
Step 8: 3-Phospho-D-glycerate <=> 2-Phospho-D-glycerate. 2-Phospho-D-glycerate <=> 3-Phospho-D-glycerate (R01518, EC 5.4.2.11). Catalysed by 2,3-bisphosphoglycerate-dependent phosphoglycerate mutase: PGAM1 (130582022); bisphosphoglycerate/phosphoglycerate mutase: BPGM (130588970).
Step 9: 2-Phospho-D-glycerate <=> Phosphoenolpyruvate. 2-Phospho-D-glycerate <=> Phosphoenolpyruvate + H2O (R00658, EC 4.2.1.11). Catalysed by enolase 1/2/3: ENO2 (130574789), ENO1 (130579297); enolase 4: ENO4 (130575997).
Step 10: Phosphoenolpyruvate => Pyruvate. ATP + Pyruvate <=> ADP + Phosphoenolpyruvate (R00200, EC 2.7.1.40). Catalysed by pyruvate kinase: PKM (130580922).

Reaction sequence 2
Step 1: Oxaloacetate => Phosphoenolpyruvate. GTP + Oxaloacetate <=> GDP + Phosphoenolpyruvate + CO2 (R00431, EC 4.1.1.32). Catalysed by phosphoenolpyruvate carboxykinase (GTP): PCK1 (130580850). Alternatively: ITP + Oxaloacetate <=> IDP + Phosphoenolpyruvate + CO2 (R00726, EC 4.1.1.32). Catalysed by phosphoenolpyruvate carboxykinase (GTP): PCK1.
Step 2: Phosphoenolpyruvate <=> 2-Phospho-D-glycerate. Reaction R00658 (ENO2, ENO1, ENO4), as in step 9 of reaction sequence 1.
Step 3: 2-Phospho-D-glycerate <=> 3-Phospho-D-glycerate. Reaction R01518 (PGAM1, BPGM), as in step 8 of reaction sequence 1.
Step 4: 3-Phospho-D-glycerate <=> 3-Phospho-D-glyceroyl phosphate. Reaction R01512 (PGK1), as in step 7 of reaction sequence 1.
Step 5: 3-Phospho-D-glyceroyl phosphate <=> D-Glyceraldehyde 3-phosphate. Reaction R01061 (GAPDH), as in step 6 of reaction sequence 1.
Step 6: D-Glyceraldehyde 3-phosphate <=> Glycerone phosphate. Reaction R01015 (TPI1), as in step 5 of reaction sequence 1.
Step 7: Glycerone phosphate + D-Glyceraldehyde 3-phosphate <=> D-Fructose 1,6-bisphosphate. Reaction R01068 (ALDOC, ALDOB), as in step 4 of reaction sequence 1.
Step 8: D-Fructose 1,6-bisphosphate => D-Fructose 6-phosphate. D-Fructose 1,6-bisphosphate + H2O <=> D-Fructose 6-phosphate + Orthophosphate (R00762, EC 3.1.3.11). Catalysed by fructose-1,6-bisphosphatase I: FBP1 (130575824), 130575825.

Reaction sequence 3
Step 1: Pyruvate + Thiamin diphosphate => 2-(alpha-Hydroxyethyl)thiamine diphosphate. Pyruvate + Thiamin diphosphate <=> 2-(alpha-Hydroxyethyl)thiamine diphosphate + CO2 (R00014, EC 1.2.4.1). Catalysed by pyruvate dehydrogenase E1 component subunit alpha: 130587884, 130587886; pyruvate dehydrogenase E1 component subunit beta: PDHB (130589159).
Step 2: 2-(alpha-Hydroxyethyl)thiamine diphosphate + Enzyme N6-(lipoyl)lysine <=> [Dihydrolipoyllysine-residue acetyltransferase] S-acetyldihydrolipoyllysine + Thiamin diphosphate (R03270, EC 1.2.4.1). Catalysed by pyruvate dehydrogenase E1 component subunit alpha: 130587884, 130587886; pyruvate dehydrogenase E1 component subunit beta: PDHB.
Step 3: [Dihydrolipoyllysine-residue acetyltransferase] S-acetyldihydrolipoyllysine <=> Acetyl-CoA + Enzyme N6-(dihydrolipoyl)lysine. Acetyl-CoA + Enzyme N6-(dihydrolipoyl)lysine <=> CoA + [Dihydrolipoyllysine-residue acetyltransferase] S-acetyldihydrolipoyllysine (R02569, EC 2.3.1.12). Catalysed by pyruvate dehydrogenase E2 component (dihydrolipoyllysine-residue acetyltransferase): DLAT (130585564).
  Alternative to steps 1-3: Pyruvate => Acetyl-CoA. Pyruvate + CoA + NAD+ <=> Acetyl-CoA + CO2 + NADH + H+ (R00209, EC 1.2.1.104). Catalysed by pyruvate dehydrogenase E1 component subunit alpha: 130587884, 130587886; pyruvate dehydrogenase E1 component subunit beta: PDHB; dihydrolipoyl dehydrogenase: 130575847; pyruvate dehydrogenase E2 component (dihydrolipoyllysine-residue acetyltransferase): DLAT.
Step 4: Enzyme N6-(dihydrolipoyl)lysine <=> Enzyme N6-(lipoyl)lysine. Enzyme N6-(dihydrolipoyl)lysine + NAD+ <=> Enzyme N6-(lipoyl)lysine + NADH + H+ (R07618, EC 1.8.1.4). Catalysed by dihydrolipoyl dehydrogenase: 130575847.

Further reactions
  alpha-D-Glucose <=> beta-D-Glucose (R01602, EC 5.1.3.3). Catalysed by aldose 1-epimerase: GALM (130586860).
  beta-D-Glucose => beta-D-Glucose 6-phosphate. ATP + beta-D-Glucose <=> ADP + beta-D-Glucose 6-phosphate (R01600, EC 2.7.1.1, 2.7.1.2). Catalysed by hexokinase: HK1, 130577997, HK3, 130584457; glucokinase: GCK.
  beta-D-Glucose <=> beta-D-Glucose 6-phosphate. beta-D-Glucose + ADP <=> beta-D-Glucose 6-phosphate + AMP (R09086, EC 2.7.1.147). Catalysed by ADP-dependent glucokinase: ADPGK.
  alpha-D-Glucose 6-phosphate => alpha-D-Glucose. alpha-D-Glucose 6-phosphate + H2O <=> alpha-D-Glucose + Orthophosphate (R01788, EC 3.1.3.9). Catalysed by glucose-6-phosphatase: G6PC2 (130576802), G6PC1 (130581443).
  alpha-D-Glucose 6-phosphate <=> beta-D-Glucose 6-phosphate (R02739, EC 5.3.1.9). Catalysed by glucose-6-phosphate isomerase: GPI.
  alpha-D-Glucose 6-phosphate <=> beta-D-Fructose 6-phosphate (R02740, EC 5.3.1.9). Catalysed by glucose-6-phosphate isomerase: GPI.
  3-Phospho-D-glyceroyl phosphate <=> 2,3-Bisphospho-D-glycerate (R01662, EC 5.4.2.4). Catalysed by bisphosphoglycerate/phosphoglycerate mutase: BPGM.
  2,3-Bisphospho-D-glycerate <=> 3-Phospho-D-glycerate. 2,3-Bisphospho-D-glycerate + Protein histidine <=> 3-Phospho-D-glycerate + Protein N(tau)-phospho-L-histidine (R01516, EC 5.4.2.11). Catalysed by bisphosphoglycerate/phosphoglycerate mutase: BPGM.
  2,3-Bisphospho-D-glycerate => 2-Phospho-D-glycerate. 2,3-Bisphospho-D-glycerate + H2O <=> 2-Phospho-D-glycerate + Orthophosphate (R09532, EC 3.1.3.80). Catalysed by multiple inositol-polyphosphate phosphatase / 2,3-bisphosphoglycerate 3-phosphatase: MINPP1 (130585332).
  Acetate => Acetyl-CoA. ATP + Acetate + CoA <=> AMP + Diphosphate + Acetyl-CoA (R00235, EC 6.2.1.1). Catalysed by acetyl-CoA synthetase: 130576450, ACSS1 (130581298), ACSS2 (130585153).
  Acetaldehyde <=> Acetate. Acetaldehyde + NAD+ + H2O <=> Acetate + NADH + H+ (R00710, EC 1.2.1.3). Catalysed by aldehyde dehydrogenase (NAD+): ALDH3A2 (130576933), ALDH2 (130580492), ALDH16A1 (130586916); aldehyde dehydrogenase family 9 member A1: ALDH9A1 (130583591); aldehyde dehydrogenase family 7 member A1: ALDH7A1 (130574509).
  Acetaldehyde <=> Acetate. Acetaldehyde + NADP+ + H2O <=> Acetate + NADPH + H+ (R00711, EC 1.2.1.5). Catalysed by aldehyde dehydrogenase (NAD(P)+): 130583327, 130583330.
  (S)-Lactate <=> Pyruvate. (S)-Lactate + NAD+ <=> Pyruvate + NADH + H+ (R00703, EC 1.1.1.27). Catalysed by L-lactate dehydrogenase: 130575396, LDHB (130576129).
  Ethanol <=> Acetaldehyde. Ethanol + NADP+ <=> Acetaldehyde + NADPH + H+ (R00746, EC 1.1.1.2). Catalysed by alcohol dehydrogenase (NADP+): AKR1A1 (130589287).
  Ethanol <=> Acetaldehyde. Ethanol + NAD+ <=> Acetaldehyde + NADH + H+ (R00754, EC 1.1.1.1). Catalysed by S-(hydroxymethyl)glutathione dehydrogenase / alcohol dehydrogenase: 130573834; alcohol dehydrogenase 1/7: 130573835, 130585695, 130587997.
  D-Glucose 1-phosphate <=> alpha-D-Glucose 6-phosphate (R00959, EC 5.4.2.2). Catalysed by phosphoglucomutase: PGM1 (130576033); phosphoglucomutase / phosphopentomutase: PGM2 (130576767).

Compounds on the reference map, across all species
Pyruvate; Acetyl-CoA; D-Glucose; Acetate; Oxaloacetate; Thiamin diphosphate; Phosphoenolpyruvate; Acetaldehyde; D-Fructose 6-phosphate; D-Glucose 1-phosphate; Glycerone phosphate; D-Glyceraldehyde 3-phosphate; (S)-Lactate; 3-Phospho-D-glycerate; beta-D-Glucose; 3-Phospho-D-glyceroyl phosphate; alpha-D-Glucose; D-Fructose 1,6-bisphosphate; Ethanol; 2-Phospho-D-glycerate; alpha-D-Glucose 6-phosphate; 2,3-Bisphospho-D-glycerate; beta-D-Glucose 6-phosphate; Salicin; 2-(alpha-Hydroxyethyl)thiamine diphosphate; Arbutin; Arbutin 6-phosphate; Salicin 6-phosphate; Enzyme N6-(lipoyl)lysine; Enzyme N6-(dihydrolipoyl)lysine; [Dihydrolipoyllysine-residue acetyltransferase] S-acetyldihydrolipoyllysine

This pathway is Glycolysis / Gluconeogenesis - Malurus melanocephalus (red-backed fairy wren).
KEGG pathway mmea00010
Class: Metabolism > Carbohydrate metabolism

Glycolysis is the process of converting glucose into pyruvate and generating small amounts of ATP (energy) and NADH (reducing power). It is a central pathway that produces important precursor metabolites: six-carbon compounds of glucose-6P and fructose-6P and three-carbon compounds of glycerone-P, glyceraldehyde-3P, glycerate-3P, phosphoenolpyruvate, and pyruvate. Acetyl-CoA, another important precursor metabolite, is produced by oxidative decarboxylation of pyruvate. When the enzyme genes of this pathway are examined in completely sequenced genomes, the reaction steps of three-carbon compounds from glycerone-P to pyruvate form a conserved core module, which is found in almost all organisms and which sometimes contains operon structures in bacterial genomes. Gluconeogenesis is a synthesis pathway of glucose from noncarbohydrate precursors. It is essentially a reversal of glycolysis with minor variations of alternative paths.

Modules complete in this genome
  Glycolysis, core module involving three-carbon compounds (M00002)
  Gluconeogenesis, oxaloacetate => fructose-6P (M00003)
  Glycolysis (Embden-Meyerhof pathway), glucose => pyruvate (M00001)
  Pyruvate oxidation, pyruvate => acetyl-CoA (M00307)

Related pathways
  Citrate cycle (TCA cycle); Pentose phosphate pathway; Starch and sucrose metabolism; Pyruvate metabolism; Propanoate metabolism
